Purine metabolism - Candidatus Kinetoplastidibacterium crithidiae TCC036E
KEGG pathway kct00230
Organism: Candidatus Kinetoplastidibacterium crithidiae TCC036E (Prokaryotes > Bacteria > Betaproteobacteria > Kinetoplastidibacterium)
Genes are placed on KEGG's reference pathway by orthology. The organism may not use every step.
Class: Metabolism > Nucleotide metabolism

De novo purine biosynthesis, PRPP + glutamine => IMP (module M00048, complete in this genome):
1. 5-Phospho-alpha-D-ribose 1-diphosphate + L-Glutamine => 5-Phosphoribosylamine. 5-Phosphoribosylamine + Diphosphate + L-Glutamate <=> L-Glutamine + 5-Phospho-alpha-D-ribose 1-diphosphate + H2O (R01072, EC 2.4.2.14). Catalysed by amidophosphoribosyltransferase: CDEE_0573.
2. 5-Phosphoribosylamine => 5'-Phosphoribosylglycinamide. ATP + 5-Phosphoribosylamine + Glycine <=> ADP + Orthophosphate + 5'-Phosphoribosylglycinamide (R04144, EC 6.3.4.13). Catalysed by phosphoribosylamine---glycine ligase: CDEE_0443.
3. 5'-Phosphoribosylglycinamide => 5'-Phosphoribosyl-N-formylglycinamide. 10-Formyltetrahydrofolate + 5'-Phosphoribosylglycinamide <=> Tetrahydrofolate + 5'-Phosphoribosyl-N-formylglycinamide (R04325, EC 2.1.2.2). Catalysed by phosphoribosylglycinamide formyltransferase 1: CDEE_0480.
4. 5'-Phosphoribosyl-N-formylglycinamide => 2-(Formamido)-N1-(5'-phosphoribosyl)acetamidine. ATP + 5'-Phosphoribosyl-N-formylglycinamide + L-Glutamine + H2O <=> ADP + Orthophosphate + 2-(Formamido)-N1-(5'-phosphoribosyl)acetamidine + L-Glutamate (R04463, EC 6.3.5.3). Catalysed by phosphoribosylformylglycinamidine synthase: CDEE_0566.
5. 2-(Formamido)-N1-(5'-phosphoribosyl)acetamidine => Aminoimidazole ribotide. ATP + 2-(Formamido)-N1-(5'-phosphoribosyl)acetamidine <=> ADP + Orthophosphate + Aminoimidazole ribotide (R04208, EC 6.3.3.1). Catalysed by phosphoribosylformylglycinamidine cyclo-ligase: CDEE_0877.
6. Aminoimidazole ribotide => 5-Carboxyamino-1-(5-phospho-D-ribosyl)imidazole. ATP + Aminoimidazole ribotide + HCO3- <=> ADP + Orthophosphate + 5-Carboxyamino-1-(5-phospho-D-ribosyl)imidazole (R07404, EC 6.3.4.18). Catalysed by 5-(carboxyamino)imidazole ribonucleotide synthase: CDEE_0359.
7. 5-Carboxyamino-1-(5-phospho-D-ribosyl)imidazole <=> 1-(5-Phospho-D-ribosyl)-5-amino-4-imidazolecarboxylate (R07405, EC 5.4.99.18). Catalysed by 5-(carboxyamino)imidazole ribonucleotide mutase: CDEE_0358.
8. 1-(5-Phospho-D-ribosyl)-5-amino-4-imidazolecarboxylate <=> 1-(5'-Phosphoribosyl)-5-amino-4-(N-succinocarboxamide)-imidazole. ATP + 1-(5-Phospho-D-ribosyl)-5-amino-4-imidazolecarboxylate + L-Aspartate <=> ADP + Orthophosphate + 1-(5'-Phosphoribosyl)-5-amino-4-(N-succinocarboxamide)-imidazole (R04591, EC 6.3.2.6). Catalysed by phosphoribosylaminoimidazole-succinocarboxamide synthase: CDEE_0357.
9. 1-(5'-Phosphoribosyl)-5-amino-4-(N-succinocarboxamide)-imidazole <=> 1-(5'-Phosphoribosyl)-5-amino-4-imidazolecarboxamide. 1-(5'-Phosphoribosyl)-5-amino-4-(N-succinocarboxamide)-imidazole <=> Fumarate + 1-(5'-Phosphoribosyl)-5-amino-4-imidazolecarboxamide (R04559, EC 4.3.2.2). Catalysed by adenylosuccinate lyase: CDEE_0628.
10. 1-(5'-Phosphoribosyl)-5-amino-4-imidazolecarboxamide => 1-(5'-Phosphoribosyl)-5-formamido-4-imidazolecarboxamide. 10-Formyltetrahydrofolate + 1-(5'-Phosphoribosyl)-5-amino-4-imidazolecarboxamide <=> Tetrahydrofolate + 1-(5'-Phosphoribosyl)-5-formamido-4-imidazolecarboxamide (R04560, EC 2.1.2.3). Catalysed by phosphoribosylaminoimidazolecarboxamide formyltransferase / IMP cyclohydrolase: CDEE_0851.
11. 1-(5'-Phosphoribosyl)-5-formamido-4-imidazolecarboxamide <=> IMP. IMP + H2O <=> 1-(5'-Phosphoribosyl)-5-formamido-4-imidazolecarboxamide (R01127, EC 3.5.4.10). Catalysed by phosphoribosylaminoimidazolecarboxamide formyltransferase / IMP cyclohydrolase: CDEE_0851.

Guanine ribonucleotide biosynthesis, IMP => GDP,GTP (module M00050, complete in this genome):
1. IMP => Xanthosine 5'-phosphate. IMP + NAD+ + H2O <=> Xanthosine 5'-phosphate + NADH + H+ (R01130, EC 1.1.1.205). Catalysed by IMP dehydrogenase: CDEE_0611.
2. Xanthosine 5'-phosphate => GMP. ATP + Xanthosine 5'-phosphate + Ammonia <=> AMP + Diphosphate + GMP (R01230, EC 6.3.5.2). Catalysed by GMP synthase (glutamine-hydrolysing): CDEE_0610. Alternatively: ATP + Xanthosine 5'-phosphate + L-Glutamine + H2O <=> AMP + Diphosphate + GMP + L-Glutamate (R01231, EC 6.3.5.2). Catalysed by GMP synthase (glutamine-hydrolysing): CDEE_0610.
3. GMP <=> GDP. ATP + GMP <=> ADP + GDP (R00332, EC 2.7.4.8). Catalysed by guanylate kinase: CDEE_0529.
4. GDP <=> GTP. ATP + GDP <=> ADP + GTP (R00330, EC 2.7.4.6). Catalysed by nucleoside-diphosphate kinase: CDEE_0672.

Adenine ribonucleotide biosynthesis, IMP => ADP,ATP (module M00049, complete in this genome):
1. IMP => N6-(1,2-Dicarboxyethyl)-AMP. GTP + IMP + L-Aspartate <=> GDP + Orthophosphate + N6-(1,2-Dicarboxyethyl)-AMP (R01135, EC 6.3.4.4). Catalysed by adenylosuccinate synthase: CDEE_0658.
2. N6-(1,2-Dicarboxyethyl)-AMP => AMP. N6-(1,2-Dicarboxyethyl)-AMP <=> Fumarate + AMP (R01083, EC 4.3.2.2). Catalysed by adenylosuccinate lyase: CDEE_0628.
3. AMP <=> ADP. ATP + AMP <=> 2 ADP (R00127, EC 2.7.4.3). Catalysed by adenylate kinase: CDEE_0535.
4. ADP <=> ATP. ATP + NDP <=> ADP + Nucleoside triphosphate (R00331, EC 2.7.4.6). Catalysed by nucleoside-diphosphate kinase: CDEE_0672.

Deoxyribonucleotide biosynthesis, ADP/GDP/CDP/UDP => dATP/dGTP/dCTP/dUTP (module M00053, complete in this genome):
1. ADP => dADP. dADP + Thioredoxin disulfide + H2O <=> Thioredoxin + ADP (R02017, EC 1.17.4.1). Catalysed by ribonucleoside-diphosphate reductase alpha chain: CDEE_0045; ribonucleoside-diphosphate reductase beta chain: CDEE_0046.
2. dADP <=> dATP. ATP + dADP <=> ADP + dATP (R01137, EC 2.7.4.6). Catalysed by nucleoside-diphosphate kinase: CDEE_0672.
3. New starting compound: GDP => dGDP. dGDP + Thioredoxin disulfide + H2O <=> GDP + Thioredoxin (R02019, EC 1.17.4.1). Catalysed by ribonucleoside-diphosphate reductase alpha chain: CDEE_0045; ribonucleoside-diphosphate reductase beta chain: CDEE_0046.
4. dGDP <=> dGTP. ATP + dGDP <=> ADP + dGTP (R01857, EC 2.7.4.6). Catalysed by nucleoside-diphosphate kinase: CDEE_0672.
5. New starting compound: CDP => dCDP. dCDP + Thioredoxin disulfide + H2O <=> Thioredoxin + CDP (R02024, EC 1.17.4.1). Catalysed by ribonucleoside-diphosphate reductase alpha chain: CDEE_0045; ribonucleoside-diphosphate reductase beta chain: CDEE_0046.
6. dCDP => dCTP. ATP + dCDP <=> ADP + dCTP (R02326, EC 2.7.4.6). Catalysed by nucleoside-diphosphate kinase: CDEE_0672.
7. New starting compound: UDP => dUDP. dUDP + Thioredoxin disulfide + H2O <=> Thioredoxin + UDP (R02018, EC 1.17.4.1). Catalysed by ribonucleoside-diphosphate reductase alpha chain: CDEE_0045; ribonucleoside-diphosphate reductase beta chain: CDEE_0046.
8. dUDP => dUTP. ATP + dUDP <=> ADP + dUTP (R02331, EC 2.7.4.6). Catalysed by nucleoside-diphosphate kinase: CDEE_0672.

Further reactions:
  IMP => Inosine. IMP + H2O <=> Inosine + Orthophosphate (R01126, EC 3.1.3.5). Catalysed by 5'/3'-nucleotidase: CDEE_0514.
  AMP => Adenosine. AMP + H2O <=> Adenosine + Orthophosphate (R00183, EC 3.1.3.5). Catalysed by 5'/3'-nucleotidase: CDEE_0514.
  GMP => Guanosine. GMP + H2O <=> Guanosine + Orthophosphate (R01227, EC 3.1.3.5). Catalysed by 5'/3'-nucleotidase: CDEE_0514.
  D-Ribose 5-phosphate => 5-Phospho-alpha-D-ribose 1-diphosphate. ATP + D-Ribose 5-phosphate <=> AMP + 5-Phospho-alpha-D-ribose 1-diphosphate (R01049, EC 2.7.6.1). Catalysed by ribose-phosphate pyrophosphokinase: CDEE_0321.
  AMP => Adenine. AMP + H2O <=> Adenine + D-Ribose 5-phosphate (R00182, EC 3.2.2.4). Catalysed by AMP nucleosidase: CDEE_0530.
  dAMP <=> dADP. ATP + dAMP <=> ADP + dADP (R01547, EC 2.7.4.3). Catalysed by adenylate kinase: CDEE_0535.
  dAMP <=> Deoxyadenosine. dAMP + H2O <=> Deoxyadenosine + Orthophosphate (R02088, EC 3.1.3.5). Catalysed by 5'/3'-nucleotidase: CDEE_0514.
  Xanthosine 5'-phosphate => Xanthosine. Xanthosine 5'-phosphate + H2O <=> Xanthosine + Orthophosphate (R02719, EC 3.1.3.5). Catalysed by 5'/3'-nucleotidase: CDEE_0514.
  P1,P4-Bis(5'-adenosyl)tetraphosphate => ADP. P1,P4-Bis(5'-adenosyl)tetraphosphate + H2O <=> 2 ADP (R00125, EC 3.6.1.41). Catalysed by bis(5'-nucleosyl)-tetraphosphatase (symmetrical): CDEE_0056.
  dGTP => dGMP. dGTP + H2O <=> dGMP + Diphosphate (R01855, EC 3.6.1.-). Catalysed by XTP/dITP diphosphohydrolase: CDEE_0622.
  dGMP <=> Deoxyguanosine. dGMP + H2O <=> Deoxyguanosine + Orthophosphate (R01968, EC 3.1.3.5). Catalysed by 5'/3'-nucleotidase: CDEE_0514.
  dGMP <=> dGDP. ATP + dGMP <=> ADP + dGDP (R02090, EC 2.7.4.8). Catalysed by guanylate kinase: CDEE_0529.
  N6-Succino-2-amino-2'-deoxyadenylate => dZMP. N6-Succino-2-amino-2'-deoxyadenylate <=> dZMP + Fumarate (R12851, EC 4.3.2.2). Catalysed by adenylosuccinate lyase: CDEE_0628.
  dZMP => dZDP. dZMP + ATP <=> dZDP + ADP (R12852, EC 2.7.4.8). Catalysed by guanylate kinase: CDEE_0529.
  dZDP => dZTP. dZDP + ATP <=> dZTP + ADP (R12853, EC 2.7.4.6). Catalysed by nucleoside-diphosphate kinase: CDEE_0672.
  dGTP => Deoxyguanosine. dGTP + H2O <=> Deoxyguanosine + Triphosphate (R01856, EC 3.1.5.1). Catalysed by dGTPase: CDEE_0145.
  IDP <=> ITP. ATP + IDP <=> ADP + ITP (R00722, EC 2.7.4.6). Catalysed by nucleoside-diphosphate kinase: CDEE_0672.
  ITP => IMP. ITP + H2O <=> IMP + Diphosphate (R00720, EC 3.6.1.66). Catalysed by XTP/dITP diphosphohydrolase: CDEE_0622.
  XTP => Xanthosine 5'-phosphate. XTP + H2O <=> Xanthosine 5'-phosphate + Diphosphate (R02720, EC 3.6.1.66). Catalysed by XTP/dITP diphosphohydrolase: CDEE_0622.
  dIDP <=> dITP. ATP + dIDP <=> ADP + dITP (R03530, EC 2.7.4.6). Catalysed by nucleoside-diphosphate kinase: CDEE_0672.
  dITP => 2'-Deoxyinosine 5'-phosphate. dITP + H2O <=> 2'-Deoxyinosine 5'-phosphate + Diphosphate (R03531, EC 3.6.1.66). Catalysed by XTP/dITP diphosphohydrolase: CDEE_0622.
  3'-AMP => Adenosine. 3'-AMP + H2O <=> Adenosine + Orthophosphate (R01562, EC 3.1.3.6). Catalysed by 5'/3'-nucleotidase: CDEE_0514.
  Guanosine 3'-phosphate => Guanosine. Guanosine 3'-phosphate + H2O <=> Guanosine + Orthophosphate (R02148, EC 3.1.3.6). Catalysed by 5'/3'-nucleotidase: CDEE_0514.

Compounds on the reference map, across all species:
ATP; ADP; CO2; Ammonia; AMP; GDP; Glycine; DNA; GTP; RNA; Glyoxylate; 3'-Phosphoadenylyl sulfate; Adenosine 3',5'-bisphosphate; Sulfate; L-Glutamine; ITP; Urea; IDP; D-Ribose 5-phosphate; 5-Phospho-alpha-D-ribose 1-diphosphate; IMP; dATP; GMP; Adenine; Carbamoyl phosphate; dADP; Oxalate; Adenosine; Adenylyl sulfate; Guanine; Hypoxanthine; dGTP; HCO3-; Inosine; ADP-ribose; Deoxyguanosine; dAMP; dGDP; dGMP; Urate; Xanthine; Guanosine; Allantoate; Deoxyadenosine; 3',5'-Cyclic AMP; (S)-Ureidoglycolate; alpha-D-Ribose 1-phosphate; Xanthosine 5'-phosphate; XTP; Oxalureate; 3',5'-Cyclic GMP; Guanosine 3',5'-bis(diphosphate); P1,P4-Bis(5'-adenosyl)tetraphosphate; P1,P4-Bis(5'-guanosyl) tetraphosphate; dIDP; dITP; 3'-AMP; Oxamate; Xanthosine; (S)-Ureidoglycine; (R)(-)-Allantoin; (S)-Allantoin; 2',3'-Cyclic AMP; N-Formiminoglycine; 5-Phosphoribosylamine; Aminoimidazole ribotide; Adenosine tetraphosphate; Inosine 5'-tetraphosphate; N6-(1,2-Dicarboxyethyl)-AMP; 5'-Phosphoribosylglycinamide; 5-Amino-4-imidazolecarboxyamide; 5'-Phosphoribosyl-N-formylglycinamide; P1,P4-Bis(5'-xanthosyl) tetraphosphate; Guanosine 3'-diphosphate 5'-triphosphate; 2-(Formamido)-N1-(5'-phosphoribosyl)acetamidine; 1-(5'-Phosphoribosyl)-5-amino-4-imidazolecarboxamide; 1-(5'-Phosphoribosyl)-5-formamido-4-imidazolecarboxamide; 1-(5-Phospho-D-ribosyl)-5-amino-4-imidazolecarboxylate; 1-(5'-Phosphoribosyl)-5-amino-4-(N-succinocarboxamide)-imidazole; 5-Aminoimidazole; Deoxyinosine; Urate-3-ribonucleoside; 5-Ureido-4-imidazole carboxylate; 5-Amino-4-imidazole carboxylate; Acetyl adenylate; Guanosine 3'-phosphate; 2',3'-Cyclic GMP; Imidazolone; 2'-Deoxyinosine 5'-phosphate; P1,P3-Bis(5'-adenosyl) triphosphate; 5'-Benzoylphosphoadenosine; 5'-Butyrylphosphoinosine; 5-Hydroxyisourate; 5-Hydroxy-2-oxo-4-ureido-2,5-dihydro-1H-imidazole-5-carboxylate; 5-Carboxyamino-1-(5-phospho-D-ribosyl)imidazole; N6-Succino-2-amino-2'-deoxyadenylate; dZMP; dZDP; dZTP; 8-Hydroxyadenine; 2,8-Dihydroxyadenine

Modules complete in this genome:
  De novo purine biosynthesis, PRPP + glutamine => IMP (M00048)
  Adenine ribonucleotide biosynthesis, IMP => ADP,ATP (M00049)
  Guanine ribonucleotide biosynthesis, IMP => GDP,GTP (M00050)
  Deoxyribonucleotide biosynthesis, ADP/GDP/CDP/UDP => dATP/dGTP/dCTP/dUTP (M00053)
  PRPP biosynthesis, ribose-5P => PRPP (M00005)

Related pathways:
  Pentose phosphate pathway; Arginine biosynthesis; Alanine, aspartate and glutamate metabolism; Glycine, serine and threonine metabolism; Histidine metabolism; Glyoxylate and dicarboxylate metabolism; Thiamine metabolism; Riboflavin metabolism; Folate biosynthesis
